# Bacterial chemotaxis - Ancylobacter polymorphus
KEGG pathway apol02030
Organism: Ancylobacter polymorphus (Prokaryotes > Bacteria > Alphaproteobacteria > Ancylobacter)
Projected from a reference pathway through KEGG orthologs, so not all of it need apply to this organism.
Class: Cellular Processes > Cell motility

## Interactions and regulation (reference wiring, genes placed by orthology)
- Key: -> activation, -| inhibition, => induced expression, =| repressed expression, --- binding, -+- dissociation, ..> indirect effect, -/- lost interaction, ... state change.
- K9D25_08480 [cheA] -> K9D25_08470 [cheY]/K9D25_08695 [cheY]; K9D25_08465 [cheB] (phosphorylation)
- K9D25_08465 [cheB] -> K9D25_02375 [mcp] group (K9D25_02375 [mcp], K9D25_03975 [mcp], K9D25_05325 [mcp], K9D25_08485 [mcp], K9D25_08730 [mcp], K9D25_11310 [mcp], K9D25_13790 [mcp], K9D25_15420 [mcp], K9D25_18370 [mcp]) (demethylation, inhibition)
- K9D25_02375 [mcp] group -> the complex of K9D25_08475 [cheW] + K9D25_08480 [cheA]
- K9D25_08470 [cheY]/K9D25_08695 [cheY] ..> the complex of fliN + K9D25_08575 [fliM] + fliG
- the complex of fliN + K9D25_08575 [fliM] + fliG ..> the complex of motA + K9D25_08670 [motB]
- K9D25_04165 [cheR]/K9D25_08460 [cheR] -> K9D25_02375 [mcp] group (methylation, inhibition)
- K9D25_08690 [cheZ] -| K9D25_08470 [cheY]/K9D25_08695 [cheY] (dephosphorylation)
- fliN -| K9D25_08470 [cheY]/K9D25_08695 [cheY] (dephosphorylation)
- D-Ribose -> K9D25_01080 [rbsB] group (K9D25_01080 [rbsB], K9D25_01165 [rbsB], K9D25_06675 [rbsB], K9D25_18510 [rbsB])
- Dipeptide -> K9D25_20050 [dppA]

## Genes
- K9D25_02375: methyl-accepting chemotaxis protein [K03406]
- K9D25_03975: methyl-accepting chemotaxis protein [K03406]
- K9D25_05325: methyl-accepting chemotaxis protein [K03406]
- K9D25_08485: methyl-accepting chemotaxis protein [K03406]
- K9D25_08730: methyl-accepting chemotaxis protein [K03406]
- K9D25_11310: CHASE3 domain-containing protein [K03406]
- K9D25_13790: methyl-accepting chemotaxis protein [K03406]
- K9D25_15420: methyl-accepting chemotaxis protein [K03406]
- K9D25_18370: PAS domain-containing methyl-accepting chemotaxis protein [K03406]
- K9D25_01080: ABC transporter substrate-binding protein [K10439]
- K9D25_01165: sugar ABC transporter substrate-binding protein [K10439]
- K9D25_06675: ABC transporter substrate-binding protein [K10439]
- K9D25_18510: substrate-binding domain-containing protein [K10439]
- K9D25_20050: ABC transporter substrate-binding protein [K12368]
- K9D25_08480: chemotaxis protein CheW [K03407; EC 2.7.13.3]
- K9D25_08475: chemotaxis protein CheW [K03408]
- K9D25_08470: response regulator [K03413]
- K9D25_08695: response regulator [K03413]
- K9D25_08690: protein phosphatase CheZ [K03414]
- K9D25_08465: chemotaxis response regulator protein-glutamate methylesterase [K03412; EC 3.1.1.61, 3.5.1.44]
- K9D25_04165: protein-glutamate O-methyltransferase CheR [K00575; EC 2.1.1.80]
- K9D25_08460: protein-glutamate O-methyltransferase CheR [K00575; EC 2.1.1.80]
- fliG (K9D25_08590): flagellar motor switch protein FliG [K02410]
- K9D25_08575: FliM/FliN family flagellar motor switch protein [K02416]
- fliN (K9D25_08585): flagellar motor switch protein FliN [K02417]
- motA (K9D25_08570): flagellar motor stator protein MotA [K02556]
- K9D25_08670: MotB family protein [K02557]
